# Pathways in cancer - Prionailurus viverrinus (fishing cat) (part 2 of 2)
KEGG pathway pviv05200
Organism: Prionailurus viverrinus (fishing cat) (Eukaryotes > Animals > Mammals > Carnivora)
The steps and any description are KEGG's general ones. This genome's genes are matched to them by orthology.

Genes
IL23A (125170215): interleukin-23 subunit alpha [K05426]
EPO (125153971): LOW QUALITY PROTEIN: erythropoietin [K05437]
125150359: interferon alpha [K05414]
125150391: interferon alpha [K05414]
125150421: interferon alpha [K05414]
125150431: interferon alpha [K05414]
125150435: interferon alpha [K05414]
125150749: interferon alpha [K05414]
125150820: interferon alpha [K05414]
IFNG (125170497): interferon gamma [K04687]
IL2RA (125170257): interleukin-2 receptor subunit alpha isoform X1 [K05068]
IL2RB (125170904): interleukin-2 receptor subunit beta [K05069]
IL2RG (125157955): cytokine receptor common subunit gamma [K05070]
IL3RA (125159255): interleukin-3 receptor subunit alpha isoform X1 [K04737]
IL4R (125154127): interleukin-4 receptor subunit alpha [K05071]
CSF2RB (125170384): cytokine receptor common subunit beta isoform X1 [K04738]
IL5RA (125160213): interleukin-5 receptor subunit alpha [K05067]
IL6R (125155265): interleukin-6 receptor subunit alpha [K05055]
IL6ST (125155182): interleukin-6 receptor subunit beta isoform X1 [K05060]
IL7R (125172581): interleukin-7 receptor subunit alpha isoform X1 [K05072]
IL12RB1 (125161092): interleukin-12 receptor subunit beta-1 isoform X1 [K05063]
IL12RB2 (125171972): interleukin-12 receptor subunit beta-2 [K05064]
IL13RA1 (125157477): interleukin-13 receptor subunit alpha-1 [K05076]
IL15RA (125170258): interleukin-15 receptor subunit alpha isoform X1 [K05074]
IL23R (125172819): interleukin-23 receptor [K05065]
EPOR (125160158): erythropoietin receptor isoform X1 [K05079]
IFNAR1 (125174560): interferon alpha/beta receptor 1 [K05130]
IFNAR2 (125175082): interferon alpha/beta receptor 2 isoform X1 [K05131]
IFNGR1 (125166166): interferon gamma receptor 1 [K05132]
IFNGR2 (125174887): interferon gamma receptor 2 [K05133]
EML4 (125161814): echinoderm microtubule-associated protein-like 4 isoform X1 [K15420]
RASGRP1 (125167681): RAS guanyl-releasing protein 1 [K04350]
RASGRP2 (125147101): RAS guanyl-releasing protein 2 isoform X1 [K12361]
RASGRP3 (125162196): ras guanyl-releasing protein 3 isoform X1 [K12362]
RASGRP4 (125153092): RAS guanyl-releasing protein 4 isoform X1 [K12363]
JAK1 (125173198): tyrosine-protein kinase JAK1 [K11217; EC 2.7.10.2]
JAK2 (125150241): tyrosine-protein kinase JAK2 isoform X1 [K04447; EC 2.7.10.2]
JAK3 (125160535): tyrosine-protein kinase JAK3 [K11218; EC 2.7.10.2]
STAT3 (125158440): signal transducer and activator of transcription 3 isoform X1 [K04692]
STAT1 (125173414): signal transducer and activator of transcription 1-alpha/beta isoform X1 [K11220]
STAT2 (125170213): signal transducer and activator of transcription 2 isoform X1 [K11221]
STAT4 (125173413): signal transducer and activator of transcription 4 isoform X1 [K11222]
STAT6 (125171063): signal transducer and activator of transcription 6 [K11225]
VEGFA (125165878): vascular endothelial growth factor A [K05448]
VEGFB (125146750): vascular endothelial growth factor B isoform X1 [K16858]
PGF (125168901): placenta growth factor isoform X1 [K16859]
VEGFC (125164102): vascular endothelial growth factor C isoform X1 [K05449]
VEGFD (125157092): vascular endothelial growth factor D [K05449]
TGFA (125162665): protransforming growth factor alpha isoform X1 [K08774]
EGF (125164093): pro-epidermal growth factor [K04357]
EGFR (125160878): epidermal growth factor receptor isoform X1 [K04361; EC 2.7.10.1]
ERBB2 (125158497): receptor tyrosine-protein kinase erbB-2 [K05083; EC 2.7.10.1]
PDGFA (125154510): platelet-derived growth factor subunit A isoform X1 [K04359]
PDGFB (125170976): platelet-derived growth factor subunit B isoform X1 [K17386]
PDGFRA (125163328): platelet-derived growth factor receptor alpha [K04363; EC 2.7.10.1]
PDGFRB (125166177): platelet-derived growth factor receptor beta isoform X1 [K05089; EC 2.7.10.1]
IGF1 (125171123): insulin-like growth factor I isoform X1 [K05459]
IGF2 (125146892): insulin-like growth factor II isoform X1 [K13769]
IGF1R (125167768): insulin-like growth factor 1 receptor isoform X1 [K05087; EC 2.7.10.1]
KITLG (125170205): kit ligand [K05461]
KIT (125164043): mast/stem cell growth factor receptor Kit isoform X1 [K05091; EC 2.7.10.1]
FLT3LG (125152992): fms-related tyrosine kinase 3 ligand isoform X1 [K05454]
FLT3 (125175495): receptor-type tyrosine-protein kinase FLT3 isoform X1 [K05092; EC 2.7.10.1]
HGF (125160804): hepatocyte growth factor isoform X1 [K05460]
MET (125160764): hepatocyte growth factor receptor isoform X1 [K05099; EC 2.7.10.1]
FGF1 (125176643): fibroblast growth factor 1 isoform X1 [K18496]
FGF2 (125164816): LOW QUALITY PROTEIN: fibroblast growth factor 2 [K18497]
FGF9 (125174830): fibroblast growth factor 9 [K04358]
FGF22 (125159740): fibroblast growth factor 22 [K04358]
FGF7 (125168004): fibroblast growth factor 7 isoform X1 [K04358]
FGF3 (125146613): fibroblast growth factor 3 [K04358]
FGF4 (125147026): fibroblast growth factor 4 [K04358]
FGF10 (125162051): fibroblast growth factor 10 [K04358]
FGF8 (125148058): fibroblast growth factor 8 isoform X1 [K04358]
FGF17 (125163288): fibroblast growth factor 17 isoform X1 [K04358]
FGF6 (125171159): fibroblast growth factor 6 [K04358]
FGF18 (125156453): fibroblast growth factor 18 [K04358]
FGF20 (125164454): fibroblast growth factor 20 [K04358]
FGF5 (125164481): fibroblast growth factor 5 isoform X1 [K04358]
FGF16 (125157705): fibroblast growth factor 16 [K04358]
FGF19 (125146612): fibroblast growth factor 19 [K22603]
FGF21 (125153070): fibroblast growth factor 21 [K22429]
FGF23 (125169501): fibroblast growth factor 23 [K22428]
FGFR1 (125163506): fibroblast growth factor receptor 1 isoform X1 [K04362; EC 2.7.10.1]
FGFR2 (125147994): fibroblast growth factor receptor 2 isoform X1 [K05093; EC 2.7.10.1]
FGFR3 (125159206): LOW QUALITY PROTEIN: fibroblast growth factor receptor 3 [K05094; EC 2.7.10.1]
FGFR4 (125171815): fibroblast growth factor receptor 4 isoform X1 [K05095; EC 2.7.10.1]
GRB2 (125151442): growth factor receptor-bound protein 2 [K04364]
SOS2 (125167677): son of sevenless homolog 2 isoform X1 [K03099]
SOS1 (125161831): son of sevenless homolog 1 isoform X1 [K03099]
HRAS (125146782): GTPase HRas isoform X1 [K02833]
KRAS (125170295): GTPase KRas [K07827]
NRAS (125171937): GTPase NRas [K07828]
ARAF (125157334): serine/threonine-protein kinase A-Raf [K08845; EC 2.7.11.1]
BRAF (125152888): serine/threonine-protein kinase B-raf isoform X1 [K04365; EC 2.7.11.1]
RAF1 (125152491): RAF proto-oncogene serine/threonine-protein kinase isoform X1 [K04366; EC 2.7.11.1]
MAP2K1 (125167652): dual specificity mitogen-activated protein kinase kinase 1 [K04368; EC 2.7.12.2]
MAP2K2 (125149335): dual specificity mitogen-activated protein kinase kinase 2 [K04369; EC 2.7.12.2]
MAPK3 (125154521): mitogen-activated protein kinase 3 isoform X1 [K04371; EC 2.7.11.24]
MAPK1 (125149069): mitogen-activated protein kinase 1 [K04371; EC 2.7.11.24]
JUN (125173215): transcription factor Jun [K04448]
FOS (125168871): protein c-Fos [K04379]
ETS1 (125176131): protein C-ets-1 isoform X1 [K02678]
125176694: interstitial collagenase-like [K01388; EC 3.4.24.7]
125176877: interstitial collagenase-like [K01388; EC 3.4.24.7]
MMP2 (125153390): 72 kDa type IV collagenase [K01398; EC 3.4.24.24]
MMP9 (125163039): matrix metalloproteinase-9 [K01403; EC 3.4.24.35]
CXCL8 (125163304): interleukin-8 [K10030]
CDK4 (125170174): cyclin-dependent kinase 4 isoform X1 [K02089; EC 2.7.11.22]
RPS6KA5 (125168763): ribosomal protein S6 kinase alpha-5 isoform X1 [K04445; EC 2.7.11.1]
RET (125148237): proto-oncogene tyrosine-protein kinase receptor Ret isoform X1 [K05126; EC 2.7.10.1]
CCDC6 (125147905): coiled-coil domain-containing protein 6 isoform X1 [K09288]
NCOA4 (125147817): nuclear receptor coactivator 4 isoform X1 [K09289]
NTRK1 (125155826): high affinity nerve growth factor receptor [K03176; EC 2.7.10.1]
TPM3 (125155798): tropomyosin alpha-3 chain isoform X1 [K09290]
TPR (125154966): nucleoprotein TPR isoform X1 [K09291]
TFG (125174874): protein TFG isoform X1 [K09292]
RASSF5 (125155298): ras association domain-containing protein 5 isoform X1 [K08015]
STK4 (125162691): serine/threonine-protein kinase 4 isoform X1 [K04411]
DAPK3 (125160548): death-associated protein kinase 3 [K08803; EC 2.7.11.1]
DAPK2 (125168707): death-associated protein kinase 2 isoform X1 [K08803; EC 2.7.11.1]
DAPK1 (125150350): death-associated protein kinase 1 [K08803; EC 2.7.11.1]
PLCG1 (125161716): 1-phosphatidylinositol 4,5-bisphosphate phosphodiesterase gamma-1 isoform X1 [K01116; EC 3.1.4.11]
PLCG2 (125152537): 1-phosphatidylinositol 4,5-bisphosphate phosphodiesterase gamma-2 [K05859; EC 3.1.4.11]
ELK1 (125157234): ETS domain-containing protein Elk-1 [K04375]
CALM3 (125153015): calmodulin-3 [K02183]
CALM1 (125168195): calmodulin-1 [K02183]
CALML4 (125168883): LOW QUALITY PROTEIN: calmodulin-like protein 4 [K02183]
CALM2 (125162422): calmodulin-2 [K02183]
125170921: calmodulin-like [K02183]
CALML6 (125174053): LOW QUALITY PROTEIN: calmodulin-like protein 6 [K02183]
125171182: calmodulin-like protein 3 [K02183]
CAMK2B (125160440): calcium/calmodulin-dependent protein kinase type II subunit beta isoform X1 [K04515; EC 2.7.11.17]
CAMK2G (125147418): calcium/calmodulin-dependent protein kinase type II subunit gamma isoform X1 [K04515; EC 2.7.11.17]
CAMK2D (125163373): calcium/calmodulin-dependent protein kinase type II subunit delta isoform X1 [K04515; EC 2.7.11.17]
CAMK2A (125171549): calcium/calmodulin-dependent protein kinase type II subunit alpha [K04515; EC 2.7.11.17]
125162371: ral guanine nucleotide dissociation stimulator-like [K08732]
RALGDS (125150456): ral guanine nucleotide dissociation stimulator isoform X1 [K08732]
RALA (125160399): ras-related protein Ral-A [K07834]
RALB (125173493): ras-related protein Ral-B [K07835]
RALBP1 (125149653): ralA-binding protein 1 [K08773]
CDC42 (125172271): cell division control protein 42 homolog isoform X1 [K04393]
RAC1 (125154068): ras-related C3 botulinum toxin substrate 1 isoform X1 [K04392]
RAC2 (125170706): ras-related C3 botulinum toxin substrate 2 isoform X1 [K07860]
RAC3 (125151943): ras-related C3 botulinum toxin substrate 3 isoform X1 [K07861]
PLD2 (125151242): phospholipase D2 [K01115; EC 3.1.4.4]
PLD1 (125174683): phospholipase D1 isoform X1 [K01115; EC 3.1.4.4]
MAPK9 (125167460): mitogen-activated protein kinase 9 isoform X1 [K04440; EC 2.7.11.24]
MAPK8 (125148372): mitogen-activated protein kinase 8 isoform X1 [K04440; EC 2.7.11.24]
MAPK10 (125164491): mitogen-activated protein kinase 10 isoform X1 [K04440; EC 2.7.11.24]
PAX8 (125162269): paired box protein Pax-8 [K09293]
PPARG (125154732): peroxisome proliferator-activated receptor gamma isoform X1 [K08530]
RXRA (125149938): retinoic acid receptor RXR-alpha isoform X1 [K08524]
RXRB (125165811): retinoic acid receptor RXR-beta isoform X1 [K08525]
RXRG (125155818): retinoic acid receptor RXR-gamma isoform X1 [K08526]
RARB (125174719): retinoic acid receptor beta isoform X1 [K08528]
ESR1 (125166385): estrogen receptor isoform X1 [K08550]
ESR2 (125169050): estrogen receptor beta isoform X1 [K08551]
NCOA1 (125161948): nuclear receptor coactivator 1 isoform X1 [K09101; EC 2.3.1.48]
NCOA3 (125161742): nuclear receptor coactivator 3 isoform X1 [K11256; EC 2.3.1.48]
SP1 (125169758): transcription factor Sp1 [K04684]
PPARD (125166835): peroxisome proliferator-activated receptor delta isoform X1 [K04504]
JUP (125158619): junction plakoglobin [K10056]
ZBTB16 (125176843): zinc finger and BTB domain-containing protein 16 [K10055]
RARA (125158500): retinoic acid receptor alpha isoform X1 [K08527]
CCNA1 (125166102): cyclin-A1 [K06627]
CCNA2 (125163539): cyclin-A2 [K06627]
PML (125167943): protein PML isoform X1 [K10054; EC 2.3.2.-]
RUNX1 (125175497): runt-related transcription factor 1 isoform X1 [K08367]
RUNX1T1 (125156325): protein CBFA2T1 isoform X1 [K10053]
SPI1 (125176910): transcription factor PU.1 isoform X1 [K09438]
CEBPA (125153680): CCAAT/enhancer-binding protein alpha [K09055]
125159257: granulocyte-macrophage colony-stimulating factor receptor subunit alpha-like [K05066]
125159270: granulocyte-macrophage colony-stimulating factor receptor subunit alpha-like isoform X1 [K05066]
CSF3R (125173804): granulocyte colony-stimulating factor receptor isoform X1 [K05061]
CSF1R (125174524): macrophage colony-stimulating factor 1 receptor [K05090; EC 2.7.10.1]
125150882: cyclin-dependent kinase inhibitor 2A-like [K06621]
E2F1 (125162284): transcription factor E2F1 isoform X1 [K17454]
E2F2 (125173475): transcription factor E2F2 isoform X1 [K09389]
E2F3 (125166006): transcription factor E2F3 isoform X1 [K06620]
MAX (125168176): protein max isoform X1 [K04453]
ZBTB17 (125172936): zinc finger and BTB domain-containing protein 17 isoform X1 [K10500]
CDKN2B (125150881): cyclin-dependent kinase 4 inhibitor B [K04685]
CDK6 (125161240): cyclin-dependent kinase 6 [K02091; EC 2.7.11.22]
CCND2 (125169721): G1/S-specific cyclin-D2 [K10151]
CCND3 (125165233): G1/S-specific cyclin-D3 isoform X1 [K10152]
CKS1B (125155103): cyclin-dependent kinases regulatory subunit 1 [K02219]
CKS2 (125150252): cyclin-dependent kinases regulatory subunit 2 [K02219]
SKP1 (125154314): S-phase kinase-associated protein 1 [K03094]
CUL1 (125157247): cullin-1 [K03347]
RBX1 (125170397): E3 ubiquitin-protein ligase RBX1 [K03868; EC 2.3.2.32]
SKP2 (125157110): S-phase kinase-associated protein 2 isoform X1 [K03875]
CDK2 (125170849): cyclin-dependent kinase 2 isoform X1 [K02206; EC 2.7.11.22]
CCNE1 (125153464): G1/S-specific cyclin-E1 [K06626]
CCNE2 (125156155): G1/S-specific cyclin-E2 [K06626]
RB1 (125163349): retinoblastoma-associated protein isoform X1 [K06618]
GADD45A (125173744): growth arrest and DNA damage-inducible protein GADD45 alpha [K04402]
GADD45B (125148154): growth arrest and DNA damage-inducible protein GADD45 beta [K04402]
GADD45G (125150419): growth arrest and DNA damage-inducible protein GADD45 gamma [K04402]
BAX (125152529): apoptosis regulator BAX [K02159]
BAK1 (125166045): bcl-2 homologous antagonist/killer [K14021]
DDB2 (125176371): DNA damage-binding protein 2 isoform X1 [K10140]
POLK (125157236): DNA polymerase kappa [K03511; EC 2.7.7.7]
TERT (125159815): telomerase reverse transcriptase isoform X1 [K11126; EC 2.7.7.49]
MITF (125160818): microphthalmia-associated transcription factor isoform X1 [K09455]
TGFB1 (125152868): transforming growth factor beta-1 proprotein isoform X1 [K13375]
TGFB2 (125155525): transforming growth factor beta-2 proprotein isoform X1 [K13376]
TGFB3 (125168683): transforming growth factor beta-3 proprotein isoform X1 [K13377]
TGFBR1 (125150521): TGF-beta receptor type-1 isoform X1 [K04674; EC 2.7.11.30]
TGFBR2 (125174825): TGF-beta receptor type-2 [K04388; EC 2.7.11.30]
SMAD2 (125148749): mothers against decapentaplegic homolog 2 isoform X1 [K04500]
SMAD3 (125168330): mothers against decapentaplegic homolog 3 isoform X1 [K23605]
SMAD4 (125148629): mothers against decapentaplegic homolog 4 [K04501]
MECOM (125174966): histone-lysine N-methyltransferase MECOM isoform X1 [K04462; EC 2.1.1.367]
CTBP1 (125159188): C-terminal-binding protein 1 isoform X1 [K04496; EC 1.1.1.428]
CTBP2 (125148026): C-terminal-binding protein 2 isoform X1 [K04496; EC 1.1.1.428]
HDAC1 (125172179): histone deacetylase 1 isoform X1 [K06067; EC 3.5.1.98]
HDAC2 (125165735): histone deacetylase 2 [K06067; EC 3.5.1.98]
MLH1 (125174938): DNA mismatch repair protein Mlh1 isoform X1 [K08734]
MSH2 (125162283): DNA mismatch repair protein Msh2 isoform X1 [K08735]
MSH3 (125165636): DNA mismatch repair protein Msh3 isoform X1 [K08736]
MSH6 (125161580): DNA mismatch repair protein Msh6 [K08737]
BRCA2 (125162678): breast cancer type 2 susceptibility protein isoform X1 [K08775]
RAD51 (125167906): DNA repair protein RAD51 homolog 1 isoform X1 [K04482]
FASLG (125154937): tumor necrosis factor ligand superfamily member 6 [K04389]
FAS (125148091): tumor necrosis factor receptor superfamily member 6 isoform X1 [K04390]
FADD (125146980): FAS-associated death domain protein [K02373]
CASP8 (125172184): caspase-8 [K04398; EC 3.4.22.61]
BID (125169613): BH3-interacting domain death agonist [K04726]
PMAIP1 (125149678): phorbol-12-myristate-13-acetate-induced protein 1 [K10131]
BBC3 (125153679): bcl-2-binding component 3 isoform X1 [K10132]
BCL2L11 (125162403): bcl-2-like protein 11 isoform X1 [K16341]
125150988: cytochrome c-like [K08738]
125161133: cytochrome c [K08738]
125170217: cytochrome c-like isoform X1 [K08738]
125171605: cytochrome c, testis-specific-like [K08738]
125169849: cytochrome c-like [K08738]
125175154: cytochrome c-like [K08738]
APAF1 (125170378): apoptotic protease-activating factor 1 isoform X1 [K02084]
CASP7 (125147717): caspase-7 [K04397; EC 3.4.22.60]
KEAP1 (125152386): kelch-like ECH-associated protein 1 [K10456]
NFE2L2 (125172207): nuclear factor erythroid 2-related factor 2 isoform X1 [K05638]
HMOX1 (125171138): heme oxygenase 1 [K00510; EC 1.14.14.18]
NQO1 (125153322): NAD(P)H dehydrogenase [quinone] 1 [K00355; EC 1.6.5.2]
125147949: glutathione S-transferase omega-2 isoform X1 [K00799; EC 2.5.1.18]
GSTO1 (125147951): glutathione S-transferase omega-1 isoform X1 [K00799; EC 2.5.1.18]
MGST1 (125170337): microsomal glutathione S-transferase 1 [K00799; EC 2.5.1.18]
MGST3 (125155858): microsomal glutathione S-transferase 3 [K00799; EC 2.5.1.18]
125171529: glutathione S-transferase Mu 3 [K00799; EC 2.5.1.18]
125149355: LOW QUALITY PROTEIN: glutathione S-transferase theta-2B-like [K00799; EC 2.5.1.18]
125149458: glutathione S-transferase theta-3-like [K00799; EC 2.5.1.18]
125149459: glutathione S-transferase theta-1 [K00799; EC 2.5.1.18]
125149489: glutathione S-transferase theta-1-like [K00799; EC 2.5.1.18]
125149490: glutathione S-transferase theta-4-like [K00799; EC 2.5.1.18]
MGST2 (125164955): microsomal glutathione S-transferase 2 [K00799; EC 2.5.1.18]
125165186: glutathione S-transferase alpha-4-like isoform X1 [K00799; EC 2.5.1.18]
125165188: glutathione S-transferase A2 [K00799; EC 2.5.1.18]
GSTA4 (125165189): glutathione S-transferase A4 [K00799; EC 2.5.1.18]
125165190: glutathione S-transferase-like [K00799; EC 2.5.1.18]
125172995: glutathione S-transferase Mu 4-like isoform X1 [K00799; EC 2.5.1.18]
GSTP1 (125147216): glutathione S-transferase P [K23790; EC 2.5.1.18]
TXNRD3 (125160659): thioredoxin reductase 3 [K22182; EC 1.8.1.9]
TXNRD1 (125169815): thioredoxin reductase 1, cytoplasmic isoform X1 [K22182; EC 1.8.1.9]
TXNRD2 (125148759): thioredoxin reductase 2, mitochondrial isoform X1 [K22182; EC 1.8.1.9]
VHL (125158887): von Hippel-Lindau disease tumor suppressor [K03871]
125166159: elongin-C-like [K03872]
ELOC (125156578): elongin-C isoform X1 [K03872]
125146521: elongin-B-like [K03873]
ELOB (125154758): elongin-B [K03873]
125172480: elongin-B-like [K03873]
CUL2 (125170044): cullin-2 isoform X1 [K03870]
EGLN2 (125153043): prolyl hydroxylase EGLN2 isoform X1 [K09592; EC 1.14.11.29]
EGLN3 (125168808): prolyl hydroxylase EGLN3 [K09592; EC 1.14.11.29]
EGLN1 (125147494): egl nine homolog 1 isoform X1 [K09592; EC 1.14.11.29]
FH (125155563): fumarate hydratase, mitochondrial [K01679; EC 4.2.1.2]
HIF1A (125167832): hypoxia-inducible factor 1-alpha [K08268]
EPAS1 (125162833): endothelial PAS domain-containing protein 1 isoform X1 [K09095]
ARNT (125159460): aryl hydrocarbon receptor nuclear translocator isoform X1 [K09097]
ARNT2 (125158993): aryl hydrocarbon receptor nuclear translocator 2 isoform X1 [K15589]
CREBBP (125154001): CREB-binding protein isoform X1 [K04498; EC 2.3.1.48]
EP300 (125170911): histone acetyltransferase p300 isoform X1 [K04498; EC 2.3.1.48]
SLC2A1 (125173598): solute carrier family 2, facilitated glucose transporter member 1 [K07299]
JAG1 (125161772): protein jagged-1 isoform X1 [K06052]
JAG2 (125168465): protein jagged-2 isoform X1 [K21635]
DLL1 (125166080): delta-like protein 1 isoform X1 [K06051]
DLL3 (125153500): delta-like protein 3 [K06051]
DLL4 (125168941): delta-like protein 4 [K06051]
NOTCH1 (125150308): neurogenic locus notch homolog protein 1 isoform X1 [K02599]
NOTCH2 (125171962): neurogenic locus notch homolog protein 2 isoform X1 [K20994]
NOTCH3 (125157539): neurogenic locus notch homolog protein 3 isoform X1 [K20995]
125165853: Notch 4 [K20996]
125166422: Notch 4 [K20996]
NOTCH4 (125165840): neurogenic locus notch homolog protein 4 isoform X1 [K20996]
HES1 (125175686): transcription factor HES-1 [K06054]
HES5 (125174016): transcription factor HES-5 [K06055]
HEYL (125173626): hairy/enhancer-of-split related with YRPW motif-like protein [K09091]
HEY2 (125166533): hairy/enhancer-of-split related with YRPW motif protein 2 [K09091]
HEY1 (125156027): hairy/enhancer-of-split related with YRPW motif protein 1 [K09091]
FLT4 (125175108): vascular endothelial growth factor receptor 3 isoform X1 [K05097; EC 2.7.10.1]
SHH (125154159): sonic hedgehog protein [K11988]
PTCH1 (125150324): protein patched homolog 1 isoform X1 [K06225]
SMO (125160608): smoothened homolog [K06226]
KIF7 (125167744): kinesin-like protein KIF7 isoform X1 [K18806]
SUFU (125147642): suppressor of fused homolog isoform X1 [K06229]
GLI1 (125170887): zinc finger protein GLI1 isoform X1 [K16797]
GLI2 (125173678): zinc finger protein GLI2 isoform X1 [K16798]
GLI3 (125160684): transcriptional activator GLI3 isoform X1 [K06230]
BMP2 (125162550): bone morphogenetic protein 2 [K21283]
BMP4 (125168872): bone morphogenetic protein 4 isoform X1 [K04662]
HHIP (125164331): hedgehog-interacting protein isoform X1 [K06231]
PTCH2 (125173383): protein patched homolog 2 isoform X1 [K11101]
AR (125157390): androgen receptor [K08557]
HSP90AB1 (125166184): heat shock protein HSP 90-beta [K04079]
HSP90AA1 (125168713): heat shock protein HSP 90-alpha [K04079]
HSP90B1 (125170771): endoplasmin [K09487]

Compounds on the reference map, across all species
Hydrogen peroxide; DNA; Calcium cation; Fumarate; (S)-Malate; Diacylglycerol; Cholesterol; Androstenedione; Progesterone; Phosphatidate; Nitric oxide; Testosterone; 3',5'-Cyclic AMP; Prostaglandin E2; 1-Acyl-sn-glycerol 3-phosphate; Superoxide; Cortisol; Cortisone; Retinoate; Estradiol-17beta; Dehydroepiandrosterone; D-myo-Inositol 1,4,5-trisphosphate; Acrolein; Dihydrotestosterone; Phosphatidylinositol-3,4,5-trisphosphate; Flutamide; 9-cis-Retinoic acid; 2-Amino-1-methyl-6-phenylimidazo[4,5-b]pyridine; Hydroxyl radical; Hydroperoxyl radical; 4-Hydroxynonenal

Related pathways
PPAR signaling pathway; MAPK signaling pathway; Calcium signaling pathway; cAMP signaling pathway; Cytokine-cytokine receptor interaction; HIF-1 signaling pathway; Cell cycle; p53 signaling pathway; mTOR signaling pathway; PI3K-Akt signaling pathway; Apoptosis; Wnt signaling pathway; Notch signaling pathway; Hedgehog signaling pathway; TGF-beta signaling pathway; VEGF signaling pathway; Focal adhesion; ECM-receptor interaction; Adherens junction; JAK-STAT signaling pathway; Estrogen signaling pathway
